# maker-scaffold17743-snap-gene-0.3 targets (part 5 of 5)

Organism: Castanea mollissima
Source: PlantRegMap

Genes with the motif in their promoter, continued:
maker-scaffold08685-augustus-gene-0.8, maker-scaffold08690-augustus-gene-0.6, maker-scaffold08702-snap-gene-0.17, maker-scaffold08732-snap-gene-0.8, maker-scaffold08757-augustus-gene-0.7, maker-scaffold08790-snap-gene-0.16, maker-scaffold08811-augustus-gene-0.6, maker-scaffold08819-snap-gene-0.12, maker-scaffold08851-snap-gene-0.12, maker-scaffold08869-snap-gene-0.13, maker-scaffold08886-augustus-gene-0.8, maker-scaffold08905-snap-gene-0.8, maker-scaffold08926-snap-gene-0.19, maker-scaffold08928-snap-gene-0.7, maker-scaffold08950-augustus-gene-0.4, maker-scaffold08958-augustus-gene-0.7, maker-scaffold08990-snap-gene-0.9, maker-scaffold09069-augustus-gene-0.9, maker-scaffold09082-augustus-gene-0.12, maker-scaffold09089-snap-gene-0.7, maker-scaffold09100-augustus-gene-0.9, maker-scaffold09123-snap-gene-0.17, maker-scaffold09142-snap-gene-0.8, maker-scaffold09199-augustus-gene-0.12, maker-scaffold09231-augustus-gene-0.11,
maker-scaffold09272-snap-gene-0.14, maker-scaffold09280-snap-gene-0.9, maker-scaffold09312-augustus-gene-0.11, maker-scaffold09463-augustus-gene-0.8, maker-scaffold09481-augustus-gene-0.6, maker-scaffold09542-snap-gene-0.5, maker-scaffold09544-augustus-gene-0.10, maker-scaffold09544-augustus-gene-0.9, maker-scaffold09581-snap-gene-0.12, maker-scaffold09586-snap-gene-0.7, maker-scaffold09606-snap-gene-0.16, maker-scaffold09622-snap-gene-0.9, maker-scaffold09655-augustus-gene-0.10, maker-scaffold09667-augustus-gene-0.8, maker-scaffold09672-snap-gene-0.14, maker-scaffold09675-snap-gene-0.11, maker-scaffold09681-snap-gene-0.3, maker-scaffold09757-snap-gene-0.6, maker-scaffold09783-snap-gene-0.10, maker-scaffold09786-augustus-gene-0.7, maker-scaffold09824-snap-gene-0.5, maker-scaffold09828-snap-gene-0.5, maker-scaffold09837-augustus-gene-0.15, maker-scaffold09854-snap-gene-0.12, maker-scaffold09862-snap-gene-0.8,
maker-scaffold09919-augustus-gene-0.9, maker-scaffold09924-augustus-gene-0.7, maker-scaffold09977-snap-gene-0.15, maker-scaffold10026-augustus-gene-0.9, maker-scaffold10059-snap-gene-0.10, maker-scaffold10102-snap-gene-0.9, maker-scaffold10127-augustus-gene-0.10, maker-scaffold10196-augustus-gene-0.14, maker-scaffold10255-augustus-gene-0.2, maker-scaffold10267-snap-gene-0.4, maker-scaffold10279-augustus-gene-0.4, maker-scaffold10296-augustus-gene-0.6, maker-scaffold10302-snap-gene-0.9, maker-scaffold10305-augustus-gene-0.10, maker-scaffold10404-augustus-gene-0.3, maker-scaffold10412-snap-gene-0.7, maker-scaffold10416-augustus-gene-0.5, maker-scaffold10436-snap-gene-0.8, maker-scaffold10516-snap-gene-0.13, maker-scaffold10539-snap-gene-0.6, maker-scaffold10579-augustus-gene-0.4, maker-scaffold10580-snap-gene-0.12, maker-scaffold10591-augustus-gene-0.10, maker-scaffold10619-snap-gene-0.11, maker-scaffold10626-augustus-gene-0.2,
maker-scaffold10629-augustus-gene-0.8, maker-scaffold10663-snap-gene-0.13, maker-scaffold10680-snap-gene-0.8, maker-scaffold10690-augustus-gene-0.7, maker-scaffold10700-augustus-gene-0.4, maker-scaffold10744-augustus-gene-0.8, maker-scaffold10801-snap-gene-0.8, maker-scaffold10876-augustus-gene-0.7, maker-scaffold10923-snap-gene-0.8, maker-scaffold10988-augustus-gene-0.9, maker-scaffold11002-snap-gene-0.9, maker-scaffold11004-snap-gene-0.6, maker-scaffold11006-snap-gene-0.10, maker-scaffold11006-snap-gene-0.9, maker-scaffold11012-augustus-gene-0.4, maker-scaffold11026-snap-gene-0.11, maker-scaffold11026-snap-gene-0.12, maker-scaffold11027-augustus-gene-0.6, maker-scaffold11057-snap-gene-0.9, maker-scaffold11085-augustus-gene-0.8, maker-scaffold11138-snap-gene-0.13, maker-scaffold11217-augustus-gene-0.8, maker-scaffold11237-snap-gene-0.9, maker-scaffold11243-augustus-gene-0.4, maker-scaffold11245-augustus-gene-0.2,
maker-scaffold11247-augustus-gene-0.5, maker-scaffold11263-augustus-gene-0.3, maker-scaffold11273-snap-gene-0.7, maker-scaffold11280-augustus-gene-0.4, maker-scaffold11283-snap-gene-0.13, maker-scaffold11321-snap-gene-0.6, maker-scaffold11403-augustus-gene-0.8, maker-scaffold11425-snap-gene-0.6, maker-scaffold11450-snap-gene-0.6, maker-scaffold11559-snap-gene-0.11, maker-scaffold11605-snap-gene-0.13, maker-scaffold11695-augustus-gene-0.4, maker-scaffold11722-augustus-gene-0.7, maker-scaffold11772-snap-gene-0.9, maker-scaffold11797-augustus-gene-0.7, maker-scaffold11826-augustus-gene-0.3, maker-scaffold11905-snap-gene-0.7, maker-scaffold11909-snap-gene-0.9, maker-scaffold11927-augustus-gene-0.5, maker-scaffold11948-augustus-gene-0.6, maker-scaffold12010-augustus-gene-0.5, maker-scaffold12058-snap-gene-0.9, maker-scaffold12150-snap-gene-0.9, maker-scaffold12215-snap-gene-0.12, maker-scaffold12226-augustus-gene-0.8,
maker-scaffold12257-augustus-gene-0.4, maker-scaffold12260-augustus-gene-0.4, maker-scaffold12295-snap-gene-0.9, maker-scaffold12297-snap-gene-0.7, maker-scaffold12355-augustus-gene-0.5, maker-scaffold12374-snap-gene-0.3, maker-scaffold12392-snap-gene-0.7, maker-scaffold12486-augustus-gene-0.3, maker-scaffold12487-augustus-gene-0.5, maker-scaffold12532-augustus-gene-0.3, maker-scaffold12544-augustus-gene-0.6, maker-scaffold12552-snap-gene-0.4, maker-scaffold12634-snap-gene-0.6, maker-scaffold12705-augustus-gene-0.6, maker-scaffold12827-snap-gene-0.5, maker-scaffold12892-augustus-gene-0.10, maker-scaffold12899-snap-gene-0.12, maker-scaffold13112-augustus-gene-0.3, maker-scaffold13124-snap-gene-0.8, maker-scaffold13237-augustus-gene-0.4, maker-scaffold13262-snap-gene-0.9, maker-scaffold13334-snap-gene-0.6, maker-scaffold13349-snap-gene-0.7, maker-scaffold13386-snap-gene-0.5, maker-scaffold13392-augustus-gene-0.13,
maker-scaffold13421-snap-gene-0.5, maker-scaffold13459-augustus-gene-0.7, maker-scaffold13471-snap-gene-0.9, maker-scaffold13483-snap-gene-0.8, maker-scaffold13522-snap-gene-0.4, maker-scaffold13544-snap-gene-0.7, maker-scaffold13555-augustus-gene-0.6, maker-scaffold13594-augustus-gene-0.7, maker-scaffold13640-augustus-gene-0.3, maker-scaffold13650-augustus-gene-0.3, maker-scaffold13653-snap-gene-0.6, maker-scaffold13666-augustus-gene-0.10, maker-scaffold13807-snap-gene-0.7, maker-scaffold13828-augustus-gene-0.7, maker-scaffold13828-snap-gene-0.9, maker-scaffold13835-augustus-gene-0.3, maker-scaffold13872-snap-gene-0.7, maker-scaffold13887-snap-gene-0.3, maker-scaffold13896-augustus-gene-0.2, maker-scaffold13946-augustus-gene-0.8, maker-scaffold13996-augustus-gene-0.6, maker-scaffold14016-augustus-gene-0.6, maker-scaffold14073-augustus-gene-0.3, maker-scaffold14156-snap-gene-0.5, maker-scaffold14184-snap-gene-0.3,
maker-scaffold14221-snap-gene-0.8, maker-scaffold14381-snap-gene-0.10, maker-scaffold14381-snap-gene-0.9, maker-scaffold14438-snap-gene-0.4, maker-scaffold14452-augustus-gene-0.3, maker-scaffold14462-snap-gene-0.3, maker-scaffold14599-augustus-gene-0.4, maker-scaffold14607-augustus-gene-0.7, maker-scaffold14628-snap-gene-0.14, maker-scaffold14700-augustus-gene-0.2, maker-scaffold14734-snap-gene-0.10, maker-scaffold14792-augustus-gene-0.6, maker-scaffold14923-snap-gene-0.10, maker-scaffold14953-snap-gene-0.3, maker-scaffold15141-augustus-gene-0.4, maker-scaffold15196-augustus-gene-0.9, maker-scaffold15202-augustus-gene-0.6, maker-scaffold15261-snap-gene-0.11, maker-scaffold15270-augustus-gene-0.5, maker-scaffold15314-augustus-gene-0.3, maker-scaffold15340-snap-gene-0.7, maker-scaffold15408-snap-gene-0.5, maker-scaffold15410-snap-gene-0.5, maker-scaffold15429-snap-gene-0.5, maker-scaffold15483-snap-gene-0.7,
maker-scaffold15693-augustus-gene-0.4, maker-scaffold15779-augustus-gene-0.3, maker-scaffold15787-snap-gene-0.7, maker-scaffold15831-augustus-gene-0.6, maker-scaffold15916-snap-gene-0.5, maker-scaffold15930-augustus-gene-0.3, maker-scaffold15955-augustus-gene-0.4, maker-scaffold15976-augustus-gene-0.4, maker-scaffold15994-augustus-gene-0.4, maker-scaffold16040-snap-gene-0.7, maker-scaffold16171-snap-gene-0.4, maker-scaffold16187-augustus-gene-0.2, maker-scaffold16197-augustus-gene-0.4, maker-scaffold16270-augustus-gene-0.4, maker-scaffold16284-augustus-gene-0.3, maker-scaffold16560-augustus-gene-0.2, maker-scaffold16586-augustus-gene-0.5, maker-scaffold16608-augustus-gene-0.3, maker-scaffold16632-snap-gene-0.7, maker-scaffold16712-augustus-gene-0.0, maker-scaffold16738-snap-gene-0.4, maker-scaffold16749-augustus-gene-0.4, maker-scaffold16914-snap-gene-0.3, maker-scaffold16930-snap-gene-0.3, maker-scaffold16959-snap-gene-0.2,
maker-scaffold17010-augustus-gene-0.7, maker-scaffold17191-augustus-gene-0.2, maker-scaffold17376-snap-gene-0.3, maker-scaffold17397-snap-gene-0.7, maker-scaffold17454-snap-gene-0.3, maker-scaffold17517-augustus-gene-0.4, maker-scaffold17596-augustus-gene-0.2, maker-scaffold17654-augustus-gene-0.3, maker-scaffold17655-augustus-gene-0.5, maker-scaffold17846-augustus-gene-0.3, maker-scaffold17909-snap-gene-0.5, maker-scaffold18048-augustus-gene-0.3, maker-scaffold18051-snap-gene-0.4, maker-scaffold18100-snap-gene-0.6, maker-scaffold18125-snap-gene-0.2, maker-scaffold18129-snap-gene-0.4, maker-scaffold18312-snap-gene-0.6, maker-scaffold18314-snap-gene-0.7, maker-scaffold18366-augustus-gene-0.2, maker-scaffold18367-augustus-gene-0.6, maker-scaffold18376-snap-gene-0.4, maker-scaffold18383-snap-gene-0.4, maker-scaffold18568-augustus-gene-0.3, maker-scaffold18623-snap-gene-0.3, maker-scaffold18710-snap-gene-0.8,
maker-scaffold18753-augustus-gene-0.6, maker-scaffold18811-snap-gene-0.6, maker-scaffold18922-snap-gene-0.8, maker-scaffold19226-augustus-gene-0.5, maker-scaffold19255-augustus-gene-0.3, maker-scaffold19297-augustus-gene-0.5, maker-scaffold19327-snap-gene-0.7, maker-scaffold19553-augustus-gene-0.4, maker-scaffold19597-snap-gene-0.4, maker-scaffold19928-augustus-gene-0.2, maker-scaffold19998-augustus-gene-0.3, maker-scaffold20019-snap-gene-0.1, maker-scaffold20055-snap-gene-0.5, maker-scaffold20165-snap-gene-0.4, maker-scaffold20167-augustus-gene-0.4, maker-scaffold20232-augustus-gene-0.3, maker-scaffold20254-snap-gene-0.4, maker-scaffold20265-snap-gene-0.3, maker-scaffold20283-augustus-gene-0.2, maker-scaffold20314-augustus-gene-0.4, maker-scaffold20322-augustus-gene-0.3, maker-scaffold20328-augustus-gene-0.6, maker-scaffold20437-augustus-gene-0.2, maker-scaffold20515-snap-gene-0.4, maker-scaffold20700-augustus-gene-0.3,
maker-scaffold20711-snap-gene-0.4, maker-scaffold20867-snap-gene-0.5, maker-scaffold20902-snap-gene-0.6, maker-scaffold21010-snap-gene-0.4, maker-scaffold21285-augustus-gene-0.6, maker-scaffold21292-augustus-gene-0.3, maker-scaffold21294-snap-gene-0.3, maker-scaffold21347-snap-gene-0.4, maker-scaffold21473-snap-gene-0.4, maker-scaffold21482-augustus-gene-0.4, maker-scaffold21629-augustus-gene-0.3, maker-scaffold21636-snap-gene-0.5, maker-scaffold21929-augustus-gene-0.2, maker-scaffold22263-augustus-gene-0.2, maker-scaffold22369-augustus-gene-0.4, maker-scaffold22497-augustus-gene-0.3, maker-scaffold22664-augustus-gene-0.3, maker-scaffold22709-augustus-gene-0.1, maker-scaffold22754-augustus-gene-0.2, maker-scaffold22850-augustus-gene-0.2, maker-scaffold22854-augustus-gene-0.0, maker-scaffold22960-augustus-gene-0.2, maker-scaffold22996-augustus-gene-0.4, maker-scaffold23214-snap-gene-0.4, maker-scaffold23440-augustus-gene-0.2,
maker-scaffold23450-snap-gene-0.3, maker-scaffold23573-augustus-gene-0.4, maker-scaffold23871-snap-gene-0.2, maker-scaffold24054-augustus-gene-0.2, maker-scaffold24106-augustus-gene-0.3, maker-scaffold24161-augustus-gene-0.4, maker-scaffold25444-snap-gene-0.3, maker-scaffold25852-snap-gene-0.3, maker-scaffold25948-snap-gene-0.4, maker-scaffold26240-augustus-gene-0.2, maker-scaffold26252-snap-gene-0.2, maker-scaffold26256-snap-gene-0.3, maker-scaffold26474-snap-gene-0.0, maker-scaffold26475-snap-gene-0.3, maker-scaffold26686-augustus-gene-0.2, maker-scaffold27345-augustus-gene-0.4, maker-scaffold27485-augustus-gene-0.4, maker-scaffold28256-augustus-gene-0.2, maker-scaffold28513-snap-gene-0.3, maker-scaffold28916-augustus-gene-0.2, maker-scaffold29214-augustus-gene-0.4, maker-scaffold29682-snap-gene-0.2, maker-scaffold29756-snap-gene-0.4, maker-scaffold29771-snap-gene-0.1, maker-scaffold30073-snap-gene-0.2,
maker-scaffold30524-augustus-gene-0.2, maker-scaffold30682-augustus-gene-0.2, maker-scaffold30807-snap-gene-0.0, maker-scaffold30966-snap-gene-0.3, maker-scaffold31207-snap-gene-0.4, maker-scaffold31235-augustus-gene-0.2, maker-scaffold31395-snap-gene-0.3, maker-scaffold31574-snap-gene-0.3, maker-scaffold32008-snap-gene-0.2, maker-scaffold32899-augustus-gene-0.0, maker-scaffold33548-augustus-gene-0.1, maker-scaffold33750-augustus-gene-0.2, maker-scaffold33914-snap-gene-0.3, maker-scaffold34005-augustus-gene-0.2, maker-scaffold34266-snap-gene-0.4, maker-scaffold35374-augustus-gene-0.2, maker-scaffold35408-snap-gene-0.5, maker-scaffold35421-augustus-gene-0.2, maker-scaffold36730-augustus-gene-0.3, maker-scaffold36936-snap-gene-0.3, maker-scaffold37521-augustus-gene-0.1, maker-scaffold37583-augustus-gene-0.2, maker-scaffold37882-snap-gene-0.7, maker-scaffold39748-augustus-gene-0.2, maker-scaffold39822-augustus-gene-0.2,
maker-scaffold40510-snap-gene-0.3, maker-scaffold40854-augustus-gene-0.2, snap_masked-scaffold00027-abinit-gene-0.26, snap_masked-scaffold00028-abinit-gene-1.37, snap_masked-scaffold00047-abinit-gene-0.19, snap_masked-scaffold00054-abinit-gene-0.14, snap_masked-scaffold00054-abinit-gene-1.20, snap_masked-scaffold00082-abinit-gene-1.28, snap_masked-scaffold00086-abinit-gene-1.25, snap_masked-scaffold00092-abinit-gene-0.28, snap_masked-scaffold00114-abinit-gene-1.17, snap_masked-scaffold00121-abinit-gene-1.17, snap_masked-scaffold00126-abinit-gene-1.20, snap_masked-scaffold00132-abinit-gene-0.31, snap_masked-scaffold00136-abinit-gene-1.12, snap_masked-scaffold00157-abinit-gene-0.30, snap_masked-scaffold00169-abinit-gene-0.31, snap_masked-scaffold00180-abinit-gene-0.16, snap_masked-scaffold00208-abinit-gene-0.26, snap_masked-scaffold00284-abinit-gene-0.28, snap_masked-scaffold00284-abinit-gene-0.31, snap_masked-scaffold00289-abinit-gene-0.26, snap_masked-scaffold00291-abinit-gene-0.22, snap_masked-scaffold00292-abinit-gene-1.15, snap_masked-scaffold00323-abinit-gene-0.37,
snap_masked-scaffold00389-abinit-gene-0.13, snap_masked-scaffold00394-abinit-gene-0.18, snap_masked-scaffold00411-abinit-gene-1.15, snap_masked-scaffold00449-abinit-gene-0.33, snap_masked-scaffold00473-abinit-gene-0.13, snap_masked-scaffold00475-abinit-gene-1.15, snap_masked-scaffold00501-abinit-gene-0.19, snap_masked-scaffold00526-abinit-gene-0.22, snap_masked-scaffold00531-abinit-gene-1.6, snap_masked-scaffold00579-abinit-gene-0.20, snap_masked-scaffold00606-abinit-gene-0.24, snap_masked-scaffold00616-abinit-gene-0.38, snap_masked-scaffold00634-abinit-gene-0.23, snap_masked-scaffold00643-abinit-gene-0.22, snap_masked-scaffold00666-abinit-gene-0.21, snap_masked-scaffold00671-abinit-gene-0.31, snap_masked-scaffold00728-abinit-gene-0.19, snap_masked-scaffold00787-abinit-gene-0.17, snap_masked-scaffold00810-abinit-gene-0.29, snap_masked-scaffold00821-abinit-gene-0.32, snap_masked-scaffold00839-abinit-gene-0.47, snap_masked-scaffold00873-abinit-gene-0.15, snap_masked-scaffold00877-abinit-gene-0.15, snap_masked-scaffold00927-abinit-gene-0.30, snap_masked-scaffold00927-abinit-gene-0.43,
snap_masked-scaffold01008-abinit-gene-0.25, snap_masked-scaffold01010-abinit-gene-0.27, snap_masked-scaffold01117-abinit-gene-0.27, snap_masked-scaffold01142-abinit-gene-0.14, snap_masked-scaffold01154-abinit-gene-0.28, snap_masked-scaffold01173-abinit-gene-0.15, snap_masked-scaffold01181-abinit-gene-0.38, snap_masked-scaffold01187-abinit-gene-0.13, snap_masked-scaffold01204-abinit-gene-0.27, snap_masked-scaffold01215-abinit-gene-0.30, snap_masked-scaffold01255-abinit-gene-0.14, snap_masked-scaffold01267-abinit-gene-0.23, snap_masked-scaffold01268-abinit-gene-0.20, snap_masked-scaffold01275-abinit-gene-0.22, snap_masked-scaffold01281-abinit-gene-0.16, snap_masked-scaffold01281-abinit-gene-0.26, snap_masked-scaffold01307-abinit-gene-0.17, snap_masked-scaffold01377-abinit-gene-0.16, snap_masked-scaffold01408-abinit-gene-0.13, snap_masked-scaffold01464-abinit-gene-0.15, snap_masked-scaffold01464-abinit-gene-0.16, snap_masked-scaffold01473-abinit-gene-0.19, snap_masked-scaffold01531-abinit-gene-0.14, snap_masked-scaffold01542-abinit-gene-0.24, snap_masked-scaffold01582-abinit-gene-0.27,
snap_masked-scaffold01609-abinit-gene-0.19, snap_masked-scaffold01751-abinit-gene-0.10, snap_masked-scaffold01781-abinit-gene-0.8, snap_masked-scaffold01784-abinit-gene-0.9, snap_masked-scaffold01802-abinit-gene-0.18, snap_masked-scaffold01816-abinit-gene-0.7, snap_masked-scaffold01839-abinit-gene-0.15, snap_masked-scaffold01858-abinit-gene-0.27, snap_masked-scaffold01891-abinit-gene-0.20, snap_masked-scaffold01925-abinit-gene-0.26, snap_masked-scaffold02003-abinit-gene-0.9, snap_masked-scaffold02010-abinit-gene-0.12, snap_masked-scaffold02087-abinit-gene-0.7, snap_masked-scaffold02094-abinit-gene-0.14, snap_masked-scaffold02226-abinit-gene-0.22, snap_masked-scaffold02239-abinit-gene-0.14, snap_masked-scaffold02245-abinit-gene-0.11, snap_masked-scaffold02298-abinit-gene-0.11, snap_masked-scaffold02314-abinit-gene-0.14, snap_masked-scaffold02353-abinit-gene-0.25, snap_masked-scaffold02359-abinit-gene-0.19, snap_masked-scaffold02380-abinit-gene-0.20, snap_masked-scaffold02386-abinit-gene-0.10, snap_masked-scaffold02427-abinit-gene-0.19, snap_masked-scaffold02431-abinit-gene-0.12,
snap_masked-scaffold02453-abinit-gene-0.12, snap_masked-scaffold02568-abinit-gene-0.23, snap_masked-scaffold02702-abinit-gene-0.10, snap_masked-scaffold02747-abinit-gene-0.16, snap_masked-scaffold02840-abinit-gene-0.13, snap_masked-scaffold02843-abinit-gene-0.22, snap_masked-scaffold02901-abinit-gene-0.9, snap_masked-scaffold02904-abinit-gene-0.15, snap_masked-scaffold02986-abinit-gene-0.17, snap_masked-scaffold03113-abinit-gene-0.7, snap_masked-scaffold03136-abinit-gene-0.9, snap_masked-scaffold03212-abinit-gene-0.14, snap_masked-scaffold03224-abinit-gene-0.6, snap_masked-scaffold03350-abinit-gene-0.17, snap_masked-scaffold03377-abinit-gene-0.16, snap_masked-scaffold03417-abinit-gene-0.24, snap_masked-scaffold03517-abinit-gene-0.22, snap_masked-scaffold03621-abinit-gene-0.22, snap_masked-scaffold03660-abinit-gene-0.11, snap_masked-scaffold03694-abinit-gene-0.6, snap_masked-scaffold03714-abinit-gene-0.11, snap_masked-scaffold03737-abinit-gene-0.7, snap_masked-scaffold03771-abinit-gene-0.12, snap_masked-scaffold03804-abinit-gene-0.10, snap_masked-scaffold03841-abinit-gene-0.8,
snap_masked-scaffold03847-abinit-gene-0.10, snap_masked-scaffold03847-abinit-gene-0.14, snap_masked-scaffold03850-abinit-gene-0.7, snap_masked-scaffold03981-abinit-gene-0.7, snap_masked-scaffold04001-abinit-gene-0.9, snap_masked-scaffold04021-abinit-gene-0.14, snap_masked-scaffold04062-abinit-gene-0.11, snap_masked-scaffold04067-abinit-gene-0.12, snap_masked-scaffold04084-abinit-gene-0.15, snap_masked-scaffold04089-abinit-gene-0.13, snap_masked-scaffold04156-abinit-gene-0.16, snap_masked-scaffold04212-abinit-gene-0.17, snap_masked-scaffold04212-abinit-gene-0.20, snap_masked-scaffold04229-abinit-gene-0.5, snap_masked-scaffold04232-abinit-gene-0.12, snap_masked-scaffold04366-abinit-gene-0.16, snap_masked-scaffold04384-abinit-gene-0.12, snap_masked-scaffold04528-abinit-gene-0.8, snap_masked-scaffold04556-abinit-gene-0.19, snap_masked-scaffold04579-abinit-gene-0.8, snap_masked-scaffold04586-abinit-gene-0.5, snap_masked-scaffold04711-abinit-gene-0.6, snap_masked-scaffold04738-abinit-gene-0.18, snap_masked-scaffold04753-abinit-gene-0.10, snap_masked-scaffold04876-abinit-gene-0.16,
snap_masked-scaffold05026-abinit-gene-0.13, snap_masked-scaffold05270-abinit-gene-0.6, snap_masked-scaffold05328-abinit-gene-0.10, snap_masked-scaffold05400-abinit-gene-0.14, snap_masked-scaffold05445-abinit-gene-0.11, snap_masked-scaffold05645-abinit-gene-0.4, snap_masked-scaffold05658-abinit-gene-0.4, snap_masked-scaffold05671-abinit-gene-0.10, snap_masked-scaffold05673-abinit-gene-0.7, snap_masked-scaffold05793-abinit-gene-0.11, snap_masked-scaffold05808-abinit-gene-0.14, snap_masked-scaffold05930-abinit-gene-0.16, snap_masked-scaffold06008-abinit-gene-0.13, snap_masked-scaffold06032-abinit-gene-0.6, snap_masked-scaffold06039-abinit-gene-0.9, snap_masked-scaffold06104-abinit-gene-0.12, snap_masked-scaffold06175-abinit-gene-0.16, snap_masked-scaffold06229-abinit-gene-0.8, snap_masked-scaffold06233-abinit-gene-0.5, snap_masked-scaffold06329-abinit-gene-0.6, snap_masked-scaffold06349-abinit-gene-0.10, snap_masked-scaffold06527-abinit-gene-0.10, snap_masked-scaffold06694-abinit-gene-0.10, snap_masked-scaffold06816-abinit-gene-0.3, snap_masked-scaffold06833-abinit-gene-0.5,
snap_masked-scaffold06845-abinit-gene-0.6, snap_masked-scaffold06885-abinit-gene-0.9, snap_masked-scaffold07038-abinit-gene-0.9, snap_masked-scaffold07076-abinit-gene-0.7, snap_masked-scaffold07118-abinit-gene-0.13, snap_masked-scaffold07136-abinit-gene-0.9, snap_masked-scaffold07236-abinit-gene-0.5, snap_masked-scaffold07402-abinit-gene-0.13, snap_masked-scaffold07528-abinit-gene-0.11, snap_masked-scaffold07541-abinit-gene-0.9, snap_masked-scaffold07637-abinit-gene-0.5, snap_masked-scaffold07651-abinit-gene-0.8, snap_masked-scaffold07687-abinit-gene-0.7, snap_masked-scaffold07786-abinit-gene-0.8, snap_masked-scaffold07788-abinit-gene-0.5, snap_masked-scaffold07793-abinit-gene-0.5, snap_masked-scaffold07854-abinit-gene-0.19, snap_masked-scaffold07866-abinit-gene-0.9, snap_masked-scaffold07882-abinit-gene-0.2, snap_masked-scaffold08045-abinit-gene-0.6, snap_masked-scaffold08079-abinit-gene-0.10, snap_masked-scaffold08328-abinit-gene-0.3, snap_masked-scaffold08567-abinit-gene-0.3, snap_masked-scaffold08636-abinit-gene-0.4, snap_masked-scaffold08656-abinit-gene-0.7,
snap_masked-scaffold08952-abinit-gene-0.5, snap_masked-scaffold09012-abinit-gene-0.3, snap_masked-scaffold09321-abinit-gene-0.11, snap_masked-scaffold09359-abinit-gene-0.3, snap_masked-scaffold09359-abinit-gene-0.6, snap_masked-scaffold09392-abinit-gene-0.3, snap_masked-scaffold09430-abinit-gene-0.11, snap_masked-scaffold09659-abinit-gene-0.6, snap_masked-scaffold09683-abinit-gene-0.10, snap_masked-scaffold09775-abinit-gene-0.6, snap_masked-scaffold09840-abinit-gene-0.3, snap_masked-scaffold10038-abinit-gene-0.5, snap_masked-scaffold10162-abinit-gene-0.7, snap_masked-scaffold10486-abinit-gene-0.4, snap_masked-scaffold10486-abinit-gene-0.6, snap_masked-scaffold10843-abinit-gene-0.5, snap_masked-scaffold11074-abinit-gene-0.9, snap_masked-scaffold11371-abinit-gene-0.6, snap_masked-scaffold11611-abinit-gene-0.5, snap_masked-scaffold11981-abinit-gene-0.3, snap_masked-scaffold12253-abinit-gene-0.4, snap_masked-scaffold12347-abinit-gene-0.6, snap_masked-scaffold12397-abinit-gene-0.6, snap_masked-scaffold12439-abinit-gene-0.5, snap_masked-scaffold12483-abinit-gene-0.3,
snap_masked-scaffold12555-abinit-gene-0.1, snap_masked-scaffold13312-abinit-gene-0.4, snap_masked-scaffold13523-abinit-gene-0.4, snap_masked-scaffold14098-abinit-gene-0.6, snap_masked-scaffold15429-abinit-gene-0.2, snap_masked-scaffold15845-abinit-gene-0.5, snap_masked-scaffold15928-abinit-gene-0.4, snap_masked-scaffold16232-abinit-gene-0.4, snap_masked-scaffold16477-abinit-gene-0.4, snap_masked-scaffold16751-abinit-gene-0.5, snap_masked-scaffold16837-abinit-gene-0.2, snap_masked-scaffold17185-abinit-gene-0.2, snap_masked-scaffold17428-abinit-gene-0.2, snap_masked-scaffold17575-abinit-gene-0.6, snap_masked-scaffold17963-abinit-gene-0.6, snap_masked-scaffold18002-abinit-gene-0.1, snap_masked-scaffold18008-abinit-gene-0.2, snap_masked-scaffold18381-abinit-gene-0.4, snap_masked-scaffold18561-abinit-gene-0.1, snap_masked-scaffold18730-abinit-gene-0.3, snap_masked-scaffold19535-abinit-gene-0.3, snap_masked-scaffold19659-abinit-gene-0.3, snap_masked-scaffold20081-abinit-gene-0.3, snap_masked-scaffold20936-abinit-gene-0.2, snap_masked-scaffold21128-abinit-gene-0.1,
snap_masked-scaffold21379-abinit-gene-0.5, snap_masked-scaffold21601-abinit-gene-0.3, snap_masked-scaffold22008-abinit-gene-0.4, snap_masked-scaffold22368-abinit-gene-0.3, snap_masked-scaffold22865-abinit-gene-0.2, snap_masked-scaffold22934-abinit-gene-0.2, snap_masked-scaffold22969-abinit-gene-0.3, snap_masked-scaffold23271-abinit-gene-0.1, snap_masked-scaffold23813-abinit-gene-0.1, snap_masked-scaffold24054-abinit-gene-0.1, snap_masked-scaffold25153-abinit-gene-0.0, snap_masked-scaffold25394-abinit-gene-0.4, snap_masked-scaffold25516-abinit-gene-0.0, snap_masked-scaffold30393-abinit-gene-0.1, snap_masked-scaffold31194-abinit-gene-0.3, snap_masked-scaffold32004-abinit-gene-0.1, snap_masked-scaffold33890-abinit-gene-0.2, snap_masked-scaffold34113-abinit-gene-0.1, snap_masked-scaffold35392-abinit-gene-0.2, snap_masked-scaffold35491-abinit-gene-0.1, snap_masked-scaffold36230-abinit-gene-0.0, snap_masked-scaffold36251-abinit-gene-0.2, snap_masked-scaffold36789-abinit-gene-0.1, snap_masked-scaffold36908-abinit-gene-0.1, snap_masked-scaffold37722-abinit-gene-0.1,
snap_masked-scaffold38216-abinit-gene-0.2, snap_masked-scaffold40443-abinit-gene-0.0
